Protein modification > targeting peptide maturation > endomembrane system > signal peptidase (SPP)
Physcomitrium patens, MapMan bin assignment (PLAZA 5.0)

Identifier: 18.11.1.4
Parent bin: Protein modification > targeting peptide maturation > endomembrane system

Genes assigned to this bin (10):
LOC112289854, Pp3c3_24020, Pp3c3_24000, LOC112286226, LOC112280774, LOC112279968, LOC112280400, LOC112281763, LOC112277894, LOC112292684
